10089 (GEMsforTrophicLevels): Transport reactions (part 14 of 22)
Organism: Mus caroli
4025 reactions and 599 genes.

- beta-GalNAc-globoside [cytosol] <-> beta-GalNAc-globoside [Golgi apparatus]. HMR_8195, no gene assigned.
- alpha-GalNAc-globoside [cytosol] <-> alpha-GalNAc-globoside [Golgi apparatus]. HMR_8199, no gene assigned.
- D-galactosyl-N-acylsphingosine [cytosol] <-> D-galactosyl-N-acylsphingosine [Golgi apparatus]. HMR_8205, no gene assigned.
- sulfatide galactocerebroside [cytosol] <-> sulfatide galactocerebroside [Golgi apparatus]. HMR_8207, no gene assigned.
- digalactosylceramidesulfate [cytosol] <-> digalactosylceramidesulfate [Golgi apparatus]. HMR_8213, no gene assigned.
- digalactosylceramide [cytosol] <-> digalactosylceramide [Golgi apparatus]. HMR_8215, no gene assigned.
- fucosyl-galactosylgloboside [cytosol] <-> fucosyl-galactosylgloboside [Golgi apparatus]. HMR_8222, no gene assigned.
- 9-O-acetylated-GD3 [cytosol] <-> 9-O-acetylated-GD3 [Golgi apparatus]. HMR_8230, no gene assigned.
- 9-O-acetylated-GT3 [cytosol] <-> 9-O-acetylated-GT3 [Golgi apparatus]. HMR_8232, no gene assigned.
- SM pool [cytosol] <-> SM pool [Golgi apparatus]. HMR_8241, no gene assigned.
- SM pool [Golgi apparatus] -> SM pool [extracellular]. Vesicle Transport of Sphingomyelin from Golgi to Extracellular, no gene assigned.
- ATP [lysosome] + H2O [lysosome] + SM pool [extracellular] -> ADP [lysosome] + H+ [lysosome] + Pi [lysosome] + SM pool [lysosome]. Endocytosis of Sphingomyelin, no gene assigned.
- galgalgalthcrm heparan sulfate [cytosol] <-> galgalgalthcrm heparan sulfate [Golgi apparatus]. HMR_8252, no gene assigned.
- fucacgalfucgalacglcgalgluside heparan sulfate [cytosol] <-> fucacgalfucgalacglcgalgluside heparan sulfate [Golgi apparatus]. HMR_8265, no gene assigned.
- fucgalfucgalacglcgalgluside heparan sulfate [cytosol] <-> fucgalfucgalacglcgalgluside heparan sulfate [Golgi apparatus]. HMR_8269, no gene assigned.
- glycolipid [cytosol] <-> glycolipid [Golgi apparatus]. HMR_8272, no gene assigned.
- galfuc12gal14acglcgalgluside heparan sulfate [cytosol] <-> galfuc12gal14acglcgalgluside heparan sulfate [Golgi apparatus]. HMR_8282, no gene assigned.
- type III A glycolipid [cytosol] <-> type III A glycolipid [Golgi apparatus]. HMR_8289, no gene assigned.
- type IIIAb [cytosol] <-> type IIIAb [Golgi apparatus]. HMR_8296, no gene assigned.
- galfucgalacglcgal14acglcgalgluside heparan sulfate [cytosol] <-> galfucgalacglcgal14acglcgalgluside heparan sulfate [Golgi apparatus]. HMR_8299, no gene assigned.
- galfucgalacglcgal14acglcgalgluside heparan sulfate [Golgi apparatus] <-> G00083 [cytosol]. Blood Group Intracellular Transport (EC 3.2.1.23), no gene assigned.
- G00083 [cytosol] <-> G00083 [extracellular]. HMR_9646, no gene assigned.
- galgalfucfucgalacglcgalacglcgal14acglcgalgluside heparan sulfate [cytosol] <-> galgalfucfucgalacglcgalacglcgal14acglcgalgluside heparan sulfate [Golgi apparatus]. HMR_8303, no gene assigned.
- fucfucfucgalacglc13galacglcgal14acglcgalgluside heparan sulfate [cytosol] <-> fucfucfucgalacglc13galacglcgal14acglcgalgluside heparan sulfate [Golgi apparatus]. HMR_8310, no gene assigned.
- fucfuc132galacglcgal14acglcgalgluside heparan sulfate [cytosol] <-> fucfuc132galacglcgal14acglcgalgluside heparan sulfate [Golgi apparatus]. HMR_8312, no gene assigned.
- fucfucfucgalacglcgal14acglcgalgluside heparan sulfate [cytosol] <-> fucfucfucgalacglcgal14acglcgalgluside heparan sulfate [Golgi apparatus]. HMR_8314, no gene assigned.
- IV3Neu5Ac,III4Fuc-Lc4Cer [cytosol] <-> IV3Neu5Ac,III4Fuc-Lc4Cer [Golgi apparatus]. HMR_8320, no gene assigned.
- lacto-N-fucopentaosyl-III-ceramide [cytosol] <-> lacto-N-fucopentaosyl-III-ceramide [Golgi apparatus]. HMR_8323, no gene assigned.
- 3,8-LD1 [cytosol] <-> 3,8-LD1 [Golgi apparatus]. HMR_8328, no gene assigned.
- III3Fuc-nLc6Cer [cytosol] <-> III3Fuc-nLc6Cer [Golgi apparatus]. HMR_8335, no gene assigned.
- VI3NeuAc-nLc6Cer [cytosol] <-> VI3NeuAc-nLc6Cer [Golgi apparatus]. HMR_8338, no gene assigned.
- CO2 [cytosol] <-> CO2 [Golgi apparatus]. HMR_8673, no gene assigned.
- PAP [Golgi apparatus] -> PAP [cytosol]. HMR_8793, no gene assigned.
- Pi [Golgi apparatus] -> Pi [cytosol]. HMR_8834, no gene assigned.
- UDP-galactose [cytosol] -> UDP-galactose [Golgi apparatus]. HMR_8856, no gene assigned.
- IV3NeuAc,III3Fuc-nLc4Cer [cytosol] <-> IV3NeuAc,III3Fuc-nLc4Cer [Golgi apparatus]. HMR_8874, no gene assigned.
- GD1beta [cytosol] <-> GD1beta [Golgi apparatus]. HMR_8880, no gene assigned.
- GD1c [cytosol] <-> GD1c [Golgi apparatus]. HMR_8882, no gene assigned.
- GP1calpha [cytosol] <-> GP1calpha [Golgi apparatus]. HMR_8895, no gene assigned.
- GP1c [cytosol] <-> GP1c [Golgi apparatus]. HMR_8897, no gene assigned.
- GQ1balpha [cytosol] <-> GQ1balpha [Golgi apparatus]. HMR_8900, no gene assigned.
- GQ1b [cytosol] <-> GQ1b [Golgi apparatus]. HMR_8902, no gene assigned.
- GT1a [cytosol] <-> GT1a [Golgi apparatus]. HMR_8904, no gene assigned.
- mannose [Golgi apparatus] -> mannose [cytosol]. HMR_8920, no gene assigned.
- 1,2-diacylglycerol-LD-TAG pool [Golgi apparatus] -> 1,2-diacylglycerol-LD-TAG pool [cytosol]. HMR_9664, no gene assigned.
- AMP [Golgi apparatus] <-> AMP [cytosol]. HMR 9665, no gene assigned.
- phosphatidate-LD-PC pool [Golgi apparatus] -> phosphatidate-LD-PC pool [cytosol]. HMR_9666, no gene assigned.
- phosphatidate-LD-PC pool [cytosol] <-> phosphatidate-LD-PC pool [mitochondria]. phosphatidate-LD-PC pool transport(Cytosol to Mitochondria), no gene assigned.
- n5m2masn [Golgi apparatus] <-> n5m2masn [cytosol]. HMR 9667, no gene assigned.
- n5m2masn [cytosol] <-> n5m2masn [extracellular]. HMR 9648, no gene assigned.
- glcnac-alpha-1,4-core 2 [Golgi apparatus] <-> glcnac-alpha-1,4-core 2 [cytosol]. HMR_9668, no gene assigned.
- glcnac-alpha-1,4-core 2 [cytosol] <-> glcnac-alpha-1,4-core 2 [extracellular]. HMR_9655, no gene assigned.
- core 5 [Golgi apparatus] <-> core 5 [cytosol]. HMR 9669, no gene assigned.
- core 5 [cytosol] <-> core 5 [extracellular]. HMR 9660, no gene assigned.
- core 7 [Golgi apparatus] <-> core 7 [cytosol]. HMR 9670, no gene assigned.
- core 7 [cytosol] <-> core 7 [extracellular]. HMR 9661, no gene assigned.
- core 8 [Golgi apparatus] <-> core 8 [cytosol]. HMR 9671, no gene assigned.
- core 8 [cytosol] <-> core 8 [extracellular]. HMR 9662, no gene assigned.
- G00032 [Golgi apparatus] -> G00032 [extracellular]. HMR 7182, no gene assigned.
- G00022 [Golgi apparatus] -> G00022 [extracellular]. HMR 7330, no gene assigned.
- D-glucitol [cytosol] <-> D-glucitol [Golgi apparatus]. HMR_4313, encoded by Copa [MGP_CAROLIEiJ_G0014885] or Copg2 [MGP_CAROLIEiJ_G0028193] or Copg1 [MGP_CAROLIEiJ_G0028621] or Copb1 [MGP_CAROLIEiJ_G0030346] or Cope [MGP_CAROLIEiJ_G0031140] or Arcn1 [MGP_CAROLIEiJ_G0032125] or Copb2 [MGP_CAROLIEiJ_G0032549].
- (alpha-D-mannosyl)8-beta-D-mannosyl-diacetylchitobiosyl-L-asparagine (protein) [endoplasmic reticulum] -> (alpha-D-mannosyl)8-beta-D-mannosyl-diacetylchitobiosyl-L-asparagine (protein) [Golgi apparatus]. HMR_7307, no gene assigned.
- 5beta-cholestan-3alpha,7alpha,12alpha-triol [cytosol] <-> 5beta-cholestan-3alpha,7alpha,12alpha-triol [endoplasmic reticulum]. HMR_1809, no gene assigned.
- ceramide pool [cytosol] <-> ceramide pool [endoplasmic reticulum]. HMR_0730, encoded by Csnk1g2 [MGP_CAROLIEiJ_G0015594] or MGP_CAROLIEiJ_G0017732 or Cert1 [MGP_CAROLIEiJ_G0018807] or Vapa [MGP_CAROLIEiJ_G0021828] or Vapb [MGP_CAROLIEiJ_G0024753] or Ppm1l [MGP_CAROLIEiJ_G0025067]. PMID 10856719.
- glucosylceramide pool [cytosol] -> glucosylceramide pool [endoplasmic reticulum]. HMR_0768, encoded by Cert1 [MGP_CAROLIEiJ_G0018807]. PMID 10856719.
- 5(S)-HETE [cytosol] -> 5(S)-HETE [endoplasmic reticulum]. HMR 0966, no gene assigned.
- 5-oxo-6-trans-LTB4 [cytosol] <-> 5-oxo-6-trans-LTB4 [endoplasmic reticulum]. HMR_1143, no gene assigned.
- 5-oxo-(6E)-12-epi-LTB4 [cytosol] <-> 5-oxo-(6E)-12-epi-LTB4 [endoplasmic reticulum]. HMR_1189, no gene assigned.
- 10,11-dihydro-20-trihydroxy-LTB4 [endoplasmic reticulum] -> 10,11-dihydro-20-trihydroxy-LTB4 [cytosol]. HMR_1240, no gene assigned.
- 20-CoA-20-oxo-LTB4 [cytosol] <-> 20-CoA-20-oxo-LTB4 [endoplasmic reticulum]. HMR_1252, no gene assigned.
- 10,11-dihydro-LTB4-CoA [cytosol] -> 10,11-dihydro-LTB4-CoA [endoplasmic reticulum]. HMR_1269, no gene assigned.
- thromboxane B2 [cytosol] <-> thromboxane B2 [endoplasmic reticulum]. Transport of Thromboxane B2, no gene assigned.
- 2 H+ [cytosol] + prostaglandin G1 [cytosol] <-> H2O [endoplasmic reticulum] + prostaglandin H1 [cytosol]. Prostaglandin-Endoperoxide Synthase (EC 1.14.99.1), encoded by LOC110292340 [MGP_CAROLIEiJ_G0014685] or Ptgs1 [MGP_CAROLIEiJ_G0023490].
- pregnenolone [cytosol] <-> pregnenolone [endoplasmic reticulum]. HMR_1937, no gene assigned.
- cortisol [cytosol] <-> cortisol [endoplasmic reticulum]. HMR_1998, no gene assigned.
- estrone [cytosol] <-> estrone [endoplasmic reticulum]. HMR_2039, no gene assigned.
- estrone-2,3-quinone [cytosol] <-> estrone-2,3-quinone [endoplasmic reticulum]. HMR_2066, no gene assigned.
- estrone-3,4-quinone [cytosol] <-> estrone-3,4-quinone [endoplasmic reticulum]. HMR_2081, no gene assigned.
- 17beta-estradiol-3,4-quinone [cytosol] <-> 17beta-estradiol-3,4-quinone [endoplasmic reticulum]. HMR_2092, no gene assigned.
- 17beta-estradiol-2,3-quinone [cytosol] <-> 17beta-estradiol-2,3-quinone [endoplasmic reticulum]. HMR_2103, no gene assigned.
- leukotriene B5 [cytosol] <-> leukotriene B5 [endoplasmic reticulum]. HMR_2554, no gene assigned.
- 6-phospho-D-gluconate [cytosol] <-> 6-phospho-D-gluconate [endoplasmic reticulum]. HMR 3953, no gene assigned.
- AMP [cytosol] + ATP [endoplasmic reticulum] <-> AMP [endoplasmic reticulum] + ATP [cytosol]. HMR_4846, no gene assigned. PMID 14598172, 18406340, 9759482.
- glucose-6-phosphate [cytosol] <-> glucose-6-phosphate [endoplasmic reticulum]. HMR_4856, encoded by Gpi [MGP_CAROLIEiJ_G0029571] or MGP_CAROLIEiJ_G0032114. PMID 11879177, 12062448.
- ribose-5-phosphate [cytosol] <-> ribose-5-phosphate [endoplasmic reticulum]. HMR_4876, no gene assigned.
- ribulose-5-phosphate [cytosol] <-> ribulose-5-phosphate [endoplasmic reticulum]. HMR_4877, no gene assigned. PMID 16756494.
- H2O [cytosol] <-> H2O [endoplasmic reticulum]. HMR_4883, no gene assigned. PMID 3888072, 4684694.
- O2 [cytosol] <-> O2 [endoplasmic reticulum]. HMR_4894, no gene assigned.
- ADP [endoplasmic reticulum] + ATP [cytosol] -> ADP [cytosol] + ATP [endoplasmic reticulum]. HMR_4906, encoded by Nme7 [MGP_CAROLIEiJ_G0014796] or MGP_CAROLIEiJ_G0016970 or MGP_CAROLIEiJ_G0016971 or MGP_CAROLIEiJ_G0016972 or Nme3 [MGP_CAROLIEiJ_G0021215] or Nme4 [MGP_CAROLIEiJ_G0021271] or Nme5 [MGP_CAROLIEiJ_G0022091] or Nme6 [MGP_CAROLIEiJ_G0032721]. PMID 1459, 18406340, 8132483, 14598172.
- CoA [cytosol] <-> CoA [endoplasmic reticulum]. HMR_4913, no gene assigned. PMID 14598172.
- CO2 [cytosol] <-> CO2 [endoplasmic reticulum]. HMR_4917, no gene assigned. PMID 3888072, 911815.
- CMP [cytosol] <-> CMP [endoplasmic reticulum]. HMR_4941, no gene assigned. PMID 7325681.
- N-acetyl-D-mannosamine [endoplasmic reticulum] -> N-acetyl-D-mannosamine [extracellular]. HMR_5012, no gene assigned.
- apoA1 [cytosol] -> apoA1 [endoplasmic reticulum]. HMR_5205, no gene assigned. PMID 12006608.
- VLDL [endoplasmic reticulum] -> VLDL [extracellular]. HMR_5245, no gene assigned.
- VLDL -> 10385 TAG-VLDL pool + VLDL remnant in the extracellular. HMR_0006 (EC 3.1.1.34, 3.1.1.23), encoded by Sdc1 [MGP_CAROLIEiJ_G0017604] or Abhd6 [MGP_CAROLIEiJ_G0018939] or Gpihbp1 [MGP_CAROLIEiJ_G0019892] or Abhd12 [MGP_CAROLIEiJ_G0024429] or MGP_CAROLIEiJ_G0026678 or MGP_CAROLIEiJ_G0028631 or Lpl [MGP_CAROLIEiJ_G0031105].
- H2O + TAG-VLDL pool -> 1,2-diacylglycerol-VLDL pool + fatty acid-VLDL pool in the extracellular. HMR_0007 (EC 3.1.1.34), encoded by Lpl [MGP_CAROLIEiJ_G0031105].
- 1,2-diacylglycerol-VLDL pool + H2O -> 1-acylglycerol-VLDL pool + fatty acid-VLDL pool in the extracellular. Lipoprotein Lipase (EC 3.1.1.34), encoded by Lpl [MGP_CAROLIEiJ_G0031105].
- 1-acylglycerol-VLDL pool [extracellular] -> 1-acylglycerol-VLDL pool [cytosol]. HMR_0009, no gene assigned.
- TAG-VLDL pool [extracellular] <-> TAG-VLDL pool [cytosol]. Triacylglycerol Transport (EC 3.1.6.2), no gene assigned.
- TAG-VLDL pool [cytosol] -> TAG-VLDL pool [extracellular]. Export of Triglyceride, no gene assigned.
- TAG-VLDL pool [cytosol] <-> TAG-VLDL pool [endoplasmic reticulum]. TAG-VLDL pool transport (Cytosol to Endoplasmic reticulum), no gene assigned.
- VLDL remnant [extracellular] -> VLDL remnant [lysosome]. HMR_5241, encoded by Ldlr [MGP_CAROLIEiJ_G0031880].
- H+ [cytosol] + Pi [cytosol] <-> H+ [endoplasmic reticulum] + Pi [endoplasmic reticulum]. HMR_5342, encoded by Slc17a3 [MGP_CAROLIEiJ_G0018342] or Slc17a7 [MGP_CAROLIEiJ_G0029702]. PMID 8691743.
- PPi [cytosol] <-> PPi [endoplasmic reticulum]. HMR_5347, no gene assigned. PMID 3031070, 6253473.
- CDP-choline [cytosol] <-> CDP-choline [endoplasmic reticulum]. HMR_5354, no gene assigned.
- glucose-6-phosphate [cytosol] + Pi [endoplasmic reticulum] -> glucose-6-phosphate [endoplasmic reticulum] + Pi [cytosol]. HMR_6386, encoded by MGP_CAROLIEiJ_G0032114. PMID 12811562.
- Na+ [cytosol] + Pi [cytosol] <-> Na+ [endoplasmic reticulum] + Pi [endoplasmic reticulum]. HMR_6387, no gene assigned. PMID 17466261.
- Pi [endoplasmic reticulum] + PPi [cytosol] <-> Pi [cytosol] + PPi [endoplasmic reticulum]. HMR_6388, no gene assigned. PMID 8691743.
- alpha-tocotrienol [cytosol] <-> alpha-tocotrienol [endoplasmic reticulum]. HMR_6425, no gene assigned.
- 13-carboxy-alpha-tocotrienol [endoplasmic reticulum] -> 13-carboxy-alpha-tocotrienol [cytosol]. HMR_6430, no gene assigned.
- 13-carboxy-alpha-tocotrienol [cytosol] -> 13-carboxy-alpha-tocotrienol [mitochondria]. HMR_6431, no gene assigned.
- 13-carboxy-gamma-tocotrienol [endoplasmic reticulum] -> 13-carboxy-gamma-tocotrienol [cytosol]. HMR_6445, no gene assigned.
- 13-carboxy-gamma-tocotrienol [cytosol] -> 13-carboxy-gamma-tocotrienol [mitochondria]. HMR_6446, no gene assigned.
- gamma-tocopherol [cytosol] <-> gamma-tocopherol [endoplasmic reticulum]. HMR_6463, no gene assigned.
- 13-carboxy-gamma-tocopherol [cytosol] <-> 13-carboxy-gamma-tocopherol [endoplasmic reticulum]. HMR_6468, no gene assigned.
- alpha-tocopherol [cytosol] <-> alpha-tocopherol [endoplasmic reticulum]. HMR_6475, no gene assigned.
- 13-carboxy-alpha-tocopherol [endoplasmic reticulum] -> 13-carboxy-alpha-tocopherol [cytosol]. HMR_6480, no gene assigned.
- 13-carboxy-alpha-tocopherol [cytosol] -> 13-carboxy-alpha-tocopherol [mitochondria]. HMR_6481, no gene assigned.
- dolichyl-phosphate [endoplasmic reticulum] -> dolichyl-phosphate [cytosol]. HMR 7257, no gene assigned.
- dolichol [cytosol] <-> dolichol [endoplasmic reticulum]. HMR_7262, no gene assigned.
- dolichyl-phosphate-D-mannose [cytosol] -> dolichyl-phosphate-D-mannose [endoplasmic reticulum]. HMR_7272, no gene assigned.
- G00006 [cytosol] -> G00006 [endoplasmic reticulum]. HMR_7273, no gene assigned.
- SAM [cytosol] <-> SAM [endoplasmic reticulum]. HMR_7766, no gene assigned.
- SAH [cytosol] <-> SAH [endoplasmic reticulum]. HMR_7768, no gene assigned.
- NAD+ [endoplasmic reticulum] -> NAD+ [cytosol]. HMR_7772, no gene assigned.
- NADH [cytosol] -> NADH [endoplasmic reticulum]. HMR_7776, no gene assigned.
- NADP+ [endoplasmic reticulum] -> NADP+ [cytosol]. HMR_7778, no gene assigned.
- NADPH [cytosol] -> NADPH [endoplasmic reticulum]. HMR_7780, no gene assigned.
- AMP [cytosol] <-> AMP [endoplasmic reticulum]. HMR_7784, no gene assigned.
- FADH2 [cytosol] -> FADH2 [endoplasmic reticulum]. HMR_7789, no gene assigned.
- FAD [endoplasmic reticulum] -> FAD [cytosol]. HMR_7791, no gene assigned.
- 11-deoxycortisol [cytosol] <-> 11-deoxycortisol [endoplasmic reticulum]. HMR_7929, no gene assigned.
- 11-deoxycorticosterone [cytosol] <-> 11-deoxycorticosterone [endoplasmic reticulum]. HMR_7933, no gene assigned.
- pregnenolone sulfate [cytosol] <-> pregnenolone sulfate [endoplasmic reticulum]. HMR 7947, no gene assigned.
- dehydroepiandrosterone [cytosol] <-> dehydroepiandrosterone [endoplasmic reticulum]. HMR_7953, no gene assigned.
- testosterone [cytosol] <-> testosterone [endoplasmic reticulum]. HMR_7956, no gene assigned.
- 6beta-hydroxytestosterone [cytosol] <-> 6beta-hydroxytestosterone [endoplasmic reticulum]. HMR_7960, no gene assigned.
- estrone-glucuronide [cytosol] <-> estrone-glucuronide [endoplasmic reticulum]. HMR_7963, no gene assigned.
- androsterone-glucuronide [cytosol] <-> androsterone-glucuronide [endoplasmic reticulum]. HMR_7966, no gene assigned.
- estradiol-17beta [cytosol] <-> estradiol-17beta [endoplasmic reticulum]. HMR_7969, no gene assigned.
- etiocholan-3alpha-ol-17-one 3-glucuronide [cytosol] <-> etiocholan-3alpha-ol-17-one 3-glucuronide [endoplasmic reticulum]. HMR_7981, no gene assigned.
- estriol [cytosol] <-> estriol [endoplasmic reticulum]. HMR_7983, no gene assigned.
- 16-glucuronide-estriol [cytosol] <-> 16-glucuronide-estriol [endoplasmic reticulum]. HMR_7985, no gene assigned.
- 5-alpha-dihydrotestosterone [cytosol] <-> 5-alpha-dihydrotestosterone [endoplasmic reticulum]. HMR_7988, no gene assigned.
- 5alpha-dihydrotestosterone-glucuronide [cytosol] <-> 5alpha-dihydrotestosterone-glucuronide [endoplasmic reticulum]. HMR_7989, no gene assigned.
- N6,N6,N6-trimethyl-L-lysine [endoplasmic reticulum] -> N6,N6,N6-trimethyl-L-lysine [cytosol]. HMR_8030, no gene assigned.
- N6,N6,N6-trimethyl-L-lysine [cytosol] <-> N6,N6,N6-trimethyl-L-lysine [extracellular]. Transport of N6, N6, N6-Trimethyl-L-Lysine, Diffusion, no gene assigned.
- ebastine [cytosol] <-> ebastine [endoplasmic reticulum]. HMR_8058, no gene assigned.
- hydroxylated-ebastine [cytosol] <-> hydroxylated-ebastine [endoplasmic reticulum]. HMR_8060, no gene assigned.
- sphingosine-1-phosphate [cytosol] <-> sphingosine-1-phosphate [endoplasmic reticulum]. HMR_8234, no gene assigned.
- sphingosine [cytosol] <-> sphingosine [endoplasmic reticulum]. HMR_8236, no gene assigned.
- sphinganine-1-phosphate [cytosol] <-> sphinganine-1-phosphate [endoplasmic reticulum]. HMR_8239, no gene assigned.
- L-gulono-1,4-lactone [cytosol] -> L-gulono-1,4-lactone [endoplasmic reticulum]. HMR_8347, no gene assigned.
- D-glucurono-6,3-lactone [cytosol] <-> D-glucurono-6,3-lactone [endoplasmic reticulum]. HMR_8350, no gene assigned.
- L-gulonate [endoplasmic reticulum] -> L-gulonate [cytosol]. HMR_8351, no gene assigned.
- acetaldehyde [cytosol] <-> acetaldehyde [endoplasmic reticulum]. HMR_8358, no gene assigned.
- glucosaminyl-acylphosphatidylinositol [cytosol] -> glucosaminyl-acylphosphatidylinositol [endoplasmic reticulum]. HMR_8382, no gene assigned.
- androsterone [cytosol] <-> androsterone [endoplasmic reticulum]. HMR_8594, no gene assigned.
- carbamoyl-phosphate [cytosol] + Pi [cytosol] + PPi [cytosol] <-> carbamoyl-phosphate [endoplasmic reticulum] + Pi [endoplasmic reticulum] + PPi [endoplasmic reticulum]. HMR_8651, no gene assigned.
- corticosterone [cytosol] <-> corticosterone [endoplasmic reticulum]. HMR_8681, no gene assigned.
- retinoyl-glucuronide [endoplasmic reticulum] -> retinoyl-glucuronide [cytosol]. HMR_8715, no gene assigned.
- retinoyl-glucuronide [cytosol] -> retinoyl-glucuronide [extracellular]. HMR_8714, no gene assigned.
- 13-cis-retinoate [cytosol] -> 13-cis-retinoate [endoplasmic reticulum]. HMR_8716, no gene assigned.
- 13-cis-retinoyl-glucuronide [endoplasmic reticulum] -> 13-cis-retinoyl-glucuronide [cytosol]. HMR_8719, no gene assigned.
- 13-cis-retinoyl-glucuronide [cytosol] -> 13-cis-retinoyl-glucuronide [extracellular]. HMR_8718, no gene assigned.
- testosterone glucuronide [cytosol] <-> testosterone glucuronide [endoplasmic reticulum]. HMR_8851, no gene assigned.
- thromboxane A2 [cytosol] <-> thromboxane A2 [endoplasmic reticulum]. HMR_8855, no gene assigned.
- 4-hydroxy-17beta-estradiol [cytosol] <-> 4-hydroxy-17beta-estradiol [endoplasmic reticulum]. HMR_8906, no gene assigned.
- mannose [endoplasmic reticulum] -> mannose [cytosol]. HMR_8919, no gene assigned.
- methanol [cytosol] <-> methanol [endoplasmic reticulum]. HMR_8921, no gene assigned.
- 1,2-diacylglycerol-LD-PE pool [endoplasmic reticulum] -> 1,2-diacylglycerol-LD-PE pool [cytosol]. HMR 9625, no gene assigned.
- LacCer pool [endoplasmic reticulum] <-> LacCer pool [cytosol]. HMR 9627, no gene assigned.
- LacCer pool [cytosol] <-> LacCer pool [extracellular]. HMR 9640, no gene assigned.
- LacCer pool [cytosol] <-> LacCer pool [lysosome]. HMR_8202, no gene assigned.
- LacCer pool [cytosol] <-> LacCer pool [Golgi apparatus]. HMR_8145, no gene assigned.
- GSSG [endoplasmic reticulum] <-> GSSG [cytosol]. HMR 9628, no gene assigned.
- ATP [cytosol] + GSSG [cytosol] + H2O [cytosol] -> ADP [cytosol] + GSSG [extracellular] + H+ [cytosol] + Pi [cytosol]. Oxidized Glutathione Irreversible Active Transport (Rbc), no gene assigned. PMID 21749716.
- gpi_sig [endoplasmic reticulum] <-> gpi_sig [cytosol]. HMR 9629, no gene assigned.
- gpi_sig [cytosol] <-> gpi_sig [extracellular]. HMR 9635, no gene assigned.
- m3gacpail_prot heparan sulfate [endoplasmic reticulum] <-> m3gacpail_prot heparan sulfate [cytosol]. HMR 9630, no gene assigned.
- m3gacpail_prot heparan sulfate [cytosol] <-> m3gacpail_prot heparan sulfate [extracellular]. HMR 9658, no gene assigned.
- mem2emgacpail_prot heparan sulfate [endoplasmic reticulum] <-> mem2emgacpail_prot heparan sulfate [cytosol]. HMR 9631, no gene assigned.
- mem2emgacpail_prot heparan sulfate [cytosol] <-> mem2emgacpail_prot heparan sulfate [extracellular]. HMR 9663, no gene assigned.
- dem2emgacpail_prot heparan sulfate [endoplasmic reticulum] <-> dem2emgacpail_prot heparan sulfate [cytosol]. HMR_9632, no gene assigned.
- dem2emgacpail_prot heparan sulfate [cytosol] <-> dem2emgacpail_prot heparan sulfate [extracellular]. HMR_9654, no gene assigned.
- dgpi_prot heparan sulfate [endoplasmic reticulum] <-> dgpi_prot heparan sulfate [cytosol]. HMR_9633, no gene assigned.
- dgpi_prot heparan sulfate [cytosol] <-> dgpi_prot heparan sulfate [extracellular]. HMR_9653, no gene assigned.
- ethanolamine-phosphate [endoplasmic reticulum] <-> ethanolamine-phosphate [cytosol]. HMR 9634, no gene assigned.
- ethanolamine-phosphate [extracellular] <-> ethanolamine-phosphate [cytosol]. Transport of Ethanolamine Phosphate, no gene assigned.
- deoxycholoyl-CoA [endoplasmic reticulum] <-> deoxycholoyl-CoA [cytosol]. HMR 9716, no gene assigned.
- deoxycholoyl-CoA [cytosol] <-> deoxycholoyl-CoA [peroxisome]. HMR_1836, no gene assigned.
- phosphatidate-LD-PC pool [endoplasmic reticulum] -> phosphatidate-LD-PC pool [cytosol]. HMR_9724, no gene assigned.
- glycophosphatidylinositol-(GPI)-anchored-protein-precursor [endoplasmic reticulum] <-> glycophosphatidylinositol-(GPI)-anchored-protein-precursor [cytosol]. HMR_9732, no gene assigned.
- glycophosphatidylinositol-(GPI)-anchored-protein-precursor [cytosol] <-> glycophosphatidylinositol-(GPI)-anchored-protein-precursor [extracellular]. HMR_9731, no gene assigned.
- 10-formyl-THF [cytosol] <-> 10-formyl-THF [mitochondria]. 10-Formyltetrahydrofolate Mitochondrial Transport via Diffusion, no gene assigned. PMID 11375437.
- 5-hydroxy-L-tryptophan [cytosol] + ATP [cytosol] + H2O [cytosol] -> 5-hydroxy-L-tryptophan [extracellular] + ADP [cytosol] + H+ [cytosol] + Pi [cytosol]. 5-Hydroxy-L-Tryptophan Secretion via Secretory Vesicle (ATP Driven) (EC 1.13.11.52), encoded by Slc18a2 [MGP_CAROLIEiJ_G0023113] or Slc18a1 [MGP_CAROLIEiJ_G0031106]. PMID 12827358, 15383652.
- provitamin D3 [endoplasmic reticulum] <-> provitamin D3 [cytosol]. Cholesterol Precursor Intracellular Transport, no gene assigned.
- ATP [cytosol] + H2O [cytosol] + provitamin D3 [cytosol] -> ADP [cytosol] + H+ [cytosol] + Pi [cytosol] + provitamin D3 [extracellular]. Transport of Cholesta-5, 7-Dien-3Beta-Ol, Active Transport (EC 3.1.1.4), no gene assigned.
- provitamin D3 [cytosol] <-> provitamin D3 [extracellular]. Transport of Cholesta-5, 7-Dien-3Beta-Ol, Diffusion (EC 3.1.1.4), no gene assigned.
- acetyl-CoA [cytosol] <-> acetyl-CoA [endoplasmic reticulum]. Acetyl Coenzyme A Transport, encoded by Slc33a1 [MGP_CAROLIEiJ_G0025037].
- (7Z,10Z,13Z,16Z)-docosatetraenoyl-CoA [cytosol] <-> (7Z,10Z,13Z,16Z)-docosatetraenoyl-CoA [peroxisome]. Fatty Acid Intracellular Transport, no gene assigned.
- adrenaline [cytosol] + ATP [cytosol] + H2O [cytosol] -> ADP [cytosol] + adrenaline [extracellular] + H+ [cytosol] + Pi [cytosol]. Adrenaline Secretion via Secretory Vesicle (ATP Driven), encoded by Slc18a2 [MGP_CAROLIEiJ_G0023113] or Slc18a1 [MGP_CAROLIEiJ_G0031106]. PMID 12827358, 15383652.
- ATP [cytosol] + H2O [cytosol] -> ADP [cytosol] + H+ [lysosome] + Pi [cytosol]. V-Type ATPase, H+ Transporting, Lysosomal (EC 3.6.3.14), encoded by ((MGP_CAROLIEiJ_G0021175 and Atp6v0e1 [MGP_CAROLIEiJ_G0021283] and Atp6v0d2 [MGP_CAROLIEiJ_G0025839] and Atp6v0b [MGP_CAROLIEiJ_G0026365] and MGP_CAROLIEiJ_G0028229) or (MGP_CAROLIEiJ_G0021175 and Atp6v0e1 [MGP_CAROLIEiJ_G0021283] and Atp6v0d2 [MGP_CAROLIEiJ_G0025839] and Atp6v0b [MGP_CAROLIEiJ_G0026365] and Atp6v0a2 [MGP_CAROLIEiJ_G0027758]) or (MGP_CAROLIEiJ_G0021175 and Atp6v0e1 [MGP_CAROLIEiJ_G0021283] and Atp6v0b [MGP_CAROLIEiJ_G0026365] and MGP_CAROLIEiJ_G0028229 and Atp6v0d1 [MGP_CAROLIEiJ_G0031485]) or (Atp6v0a1 [MGP_CAROLIEiJ_G0017192] and MGP_CAROLIEiJ_G0021175 and Atp6v0e1 [MGP_CAROLIEiJ_G0021283] and Atp6v0d2 [MGP_CAROLIEiJ_G0025839] and Atp6v0b [MGP_CAROLIEiJ_G0026365]) or (Atp6v0a1 [MGP_CAROLIEiJ_G0017192] and MGP_CAROLIEiJ_G0021175 and Atp6v0e1 [MGP_CAROLIEiJ_G0021283] and Atp6v0b [MGP_CAROLIEiJ_G0026365] and Atp6v0d1 [MGP_CAROLIEiJ_G0031485]) or (MGP_CAROLIEiJ_G0021175 and Atp6v0e1 [MGP_CAROLIEiJ_G0021283] and Tcirg1 [MGP_CAROLIEiJ_G0022473] and Atp6v0b [MGP_CAROLIEiJ_G0026365] and Atp6v0d1 [MGP_CAROLIEiJ_G0031485]) or (MGP_CAROLIEiJ_G0021175 and Atp6v0e1 [MGP_CAROLIEiJ_G0021283] and Atp6v0b [MGP_CAROLIEiJ_G0026365] and Atp6v0a2 [MGP_CAROLIEiJ_G0027758] and Atp6v0d1 [MGP_CAROLIEiJ_G0031485]) or (MGP_CAROLIEiJ_G0021175 and Atp6v0e1 [MGP_CAROLIEiJ_G0021283] and Tcirg1 [MGP_CAROLIEiJ_G0022473] and Atp6v0d2 [MGP_CAROLIEiJ_G0025839] and Atp6v0b [MGP_CAROLIEiJ_G0026365])) and ((Atp6v1h [MGP_CAROLIEiJ_G0013927] and Atp6v1d [MGP_CAROLIEiJ_G0017880] and Atp6v1c1 [MGP_CAROLIEiJ_G0019752] and Atp6v1a [MGP_CAROLIEiJ_G0020762] and Atp6v1g1 [MGP_CAROLIEiJ_G0026093] and Atp6v1f [MGP_CAROLIEiJ_G0028172] and Atp6v1b1 [MGP_CAROLIEiJ_G0028563]) or (Atp6v1h [MGP_CAROLIEiJ_G0013927] and Atp6v1d [MGP_CAROLIEiJ_G0017880] and Atp6v1c1 [MGP_CAROLIEiJ_G0019752] and Atp6v1a [MGP_CAROLIEiJ_G0020762] and Atp6v1g2 [MGP_CAROLIEiJ_G0021518] and Atp6v1e2 [MGP_CAROLIEiJ_G0021939] and Atp6v1f [MGP_CAROLIEiJ_G0028172] and Atp6v1b2 [MGP_CAROLIEiJ_G0031107]) or (Atp6v1h [MGP_CAROLIEiJ_G0013927] and Atp6v1c2 [MGP_CAROLIEiJ_G0017635] and Atp6v1d [MGP_CAROLIEiJ_G0017880] and Atp6v1a [MGP_CAROLIEiJ_G0020762] and Atp6v1g2 [MGP_CAROLIEiJ_G0021518] and Atp6v1e2 [MGP_CAROLIEiJ_G0021939] and Atp6v1f [MGP_CAROLIEiJ_G0028172] and Atp6v1b2 [MGP_CAROLIEiJ_G0031107]) or (Atp6v1h [MGP_CAROLIEiJ_G0013927] and Atp6v1d [MGP_CAROLIEiJ_G0017880] and Atp6v1c1 [MGP_CAROLIEiJ_G0019752] and Atp6v1a [MGP_CAROLIEiJ_G0020762] and Atp6v1g2 [MGP_CAROLIEiJ_G0021518] and Atp6v1f [MGP_CAROLIEiJ_G0028172] and Atp6v1b2 [MGP_CAROLIEiJ_G0031107]) or (Atp6v1h [MGP_CAROLIEiJ_G0013927] and Atp6v1g3 [MGP_CAROLIEiJ_G0014661] and Atp6v1d [MGP_CAROLIEiJ_G0017880] and Atp6v1c1 [MGP_CAROLIEiJ_G0019752] and Atp6v1a [MGP_CAROLIEiJ_G0020762] and Atp6v1f [MGP_CAROLIEiJ_G0028172] and Atp6v1b1 [MGP_CAROLIEiJ_G0028563]) or (Atp6v1h [MGP_CAROLIEiJ_G0013927] and Atp6v1g3 [MGP_CAROLIEiJ_G0014661] and Atp6v1c2 [MGP_CAROLIEiJ_G0017635] and Atp6v1d [MGP_CAROLIEiJ_G0017880] and Atp6v1a [MGP_CAROLIEiJ_G0020762] and Atp6v1e2 [MGP_CAROLIEiJ_G0021939] and Atp6v1f [MGP_CAROLIEiJ_G0028172] and Atp6v1b2 [MGP_CAROLIEiJ_G0031107]) or (Atp6v1h [MGP_CAROLIEiJ_G0013927] and Atp6v1c2 [MGP_CAROLIEiJ_G0017635] and Atp6v1d [MGP_CAROLIEiJ_G0017880] and Atp6v1a [MGP_CAROLIEiJ_G0020762] and Atp6v1g2 [MGP_CAROLIEiJ_G0021518] and Atp6v1f [MGP_CAROLIEiJ_G0028172] and Atp6v1b1 [MGP_CAROLIEiJ_G0028563]) or (Atp6v1h [MGP_CAROLIEiJ_G0013927] and Atp6v1c2 [MGP_CAROLIEiJ_G0017635] and Atp6v1d [MGP_CAROLIEiJ_G0017880] and Atp6v1a [MGP_CAROLIEiJ_G0020762] and Atp6v1g2 [MGP_CAROLIEiJ_G0021518] and Atp6v1e2 [MGP_CAROLIEiJ_G0021939] and Atp6v1f [MGP_CAROLIEiJ_G0028172] and Atp6v1b1 [MGP_CAROLIEiJ_G0028563]) or (Atp6v1h [MGP_CAROLIEiJ_G0013927] and Atp6v1d [MGP_CAROLIEiJ_G0017880] and Atp6v1c1 [MGP_CAROLIEiJ_G0019752] and Atp6v1a [MGP_CAROLIEiJ_G0020762] and Atp6v1g2 [MGP_CAROLIEiJ_G0021518] and Atp6v1f [MGP_CAROLIEiJ_G0028172] and Atp6v1b1 [MGP_CAROLIEiJ_G0028563]) or (Atp6v1h [MGP_CAROLIEiJ_G0013927] and Atp6v1g3 [MGP_CAROLIEiJ_G0014661] and Atp6v1d [MGP_CAROLIEiJ_G0017880] and Atp6v1c1 [MGP_CAROLIEiJ_G0019752] and Atp6v1a [MGP_CAROLIEiJ_G0020762] and Atp6v1e2 [MGP_CAROLIEiJ_G0021939] and Atp6v1f [MGP_CAROLIEiJ_G0028172] and Atp6v1b2 [MGP_CAROLIEiJ_G0031107]) or (Atp6v1h [MGP_CAROLIEiJ_G0013927] and Atp6v1g3 [MGP_CAROLIEiJ_G0014661] and Atp6v1d [MGP_CAROLIEiJ_G0017880] and Atp6v1c1 [MGP_CAROLIEiJ_G0019752] and Atp6v1a [MGP_CAROLIEiJ_G0020762] and Atp6v1f [MGP_CAROLIEiJ_G0028172] and Atp6v1b2 [MGP_CAROLIEiJ_G0031107]) or (Atp6v1h [MGP_CAROLIEiJ_G0013927] and Atp6v1d [MGP_CAROLIEiJ_G0017880] and Atp6v1c1 [MGP_CAROLIEiJ_G0019752] and Atp6v1a [MGP_CAROLIEiJ_G0020762] and Atp6v1g2 [MGP_CAROLIEiJ_G0021518] and Atp6v1e2 [MGP_CAROLIEiJ_G0021939] and Atp6v1f [MGP_CAROLIEiJ_G0028172] and Atp6v1b1 [MGP_CAROLIEiJ_G0028563]) or (Atp6v1h [MGP_CAROLIEiJ_G0013927] and Atp6v1g3 [MGP_CAROLIEiJ_G0014661] and Atp6v1d [MGP_CAROLIEiJ_G0017880] and Atp6v1c1 [MGP_CAROLIEiJ_G0019752] and Atp6v1a [MGP_CAROLIEiJ_G0020762] and Atp6v1e2 [MGP_CAROLIEiJ_G0021939] and Atp6v1f [MGP_CAROLIEiJ_G0028172] and Atp6v1b1 [MGP_CAROLIEiJ_G0028563]) or (Atp6v1h [MGP_CAROLIEiJ_G0013927] and Atp6v1g3 [MGP_CAROLIEiJ_G0014661] and Atp6v1c2 [MGP_CAROLIEiJ_G0017635] and Atp6v1d [MGP_CAROLIEiJ_G0017880] and Atp6v1a [MGP_CAROLIEiJ_G0020762] and Atp6v1f [MGP_CAROLIEiJ_G0028172] and Atp6v1b2 [MGP_CAROLIEiJ_G0031107]) or (Atp6v1h [MGP_CAROLIEiJ_G0013927] and Atp6v1c2 [MGP_CAROLIEiJ_G0017635] and Atp6v1d [MGP_CAROLIEiJ_G0017880] and Atp6v1a [MGP_CAROLIEiJ_G0020762] and Atp6v1g2 [MGP_CAROLIEiJ_G0021518] and Atp6v1f [MGP_CAROLIEiJ_G0028172] and Atp6v1b2 [MGP_CAROLIEiJ_G0031107]) or (Atp6v1h [MGP_CAROLIEiJ_G0013927] and Atp6v1g3 [MGP_CAROLIEiJ_G0014661] and Atp6v1c2 [MGP_CAROLIEiJ_G0017635] and Atp6v1d [MGP_CAROLIEiJ_G0017880] and Atp6v1a [MGP_CAROLIEiJ_G0020762] and Atp6v1f [MGP_CAROLIEiJ_G0028172] and Atp6v1b1 [MGP_CAROLIEiJ_G0028563]) or (Atp6v1h [MGP_CAROLIEiJ_G0013927] and Atp6v1g3 [MGP_CAROLIEiJ_G0014661] and Atp6v1c2 [MGP_CAROLIEiJ_G0017635] and Atp6v1d [MGP_CAROLIEiJ_G0017880] and Atp6v1a [MGP_CAROLIEiJ_G0020762] and Atp6v1e2 [MGP_CAROLIEiJ_G0021939] and Atp6v1f [MGP_CAROLIEiJ_G0028172] and Atp6v1b1 [MGP_CAROLIEiJ_G0028563]) or (Atp6v1h [MGP_CAROLIEiJ_G0013927] and Atp6v1c2 [MGP_CAROLIEiJ_G0017635] and Atp6v1d [MGP_CAROLIEiJ_G0017880] and Atp6v1a [MGP_CAROLIEiJ_G0020762] and Atp6v1e2 [MGP_CAROLIEiJ_G0021939] and Atp6v1g1 [MGP_CAROLIEiJ_G0026093] and Atp6v1f [MGP_CAROLIEiJ_G0028172] and Atp6v1b1 [MGP_CAROLIEiJ_G0028563]) or (Atp6v1h [MGP_CAROLIEiJ_G0013927] and Atp6v1c2 [MGP_CAROLIEiJ_G0017635] and Atp6v1d [MGP_CAROLIEiJ_G0017880] and Atp6v1a [MGP_CAROLIEiJ_G0020762] and Atp6v1g1 [MGP_CAROLIEiJ_G0026093] and Atp6v1f [MGP_CAROLIEiJ_G0028172] and Atp6v1b1 [MGP_CAROLIEiJ_G0028563]) or (Atp6v1h [MGP_CAROLIEiJ_G0013927] and Atp6v1c2 [MGP_CAROLIEiJ_G0017635] and Atp6v1d [MGP_CAROLIEiJ_G0017880] and Atp6v1a [MGP_CAROLIEiJ_G0020762] and Atp6v1g1 [MGP_CAROLIEiJ_G0026093] and Atp6v1f [MGP_CAROLIEiJ_G0028172] and Atp6v1b2 [MGP_CAROLIEiJ_G0031107]) or (Atp6v1h [MGP_CAROLIEiJ_G0013927] and Atp6v1d [MGP_CAROLIEiJ_G0017880] and Atp6v1c1 [MGP_CAROLIEiJ_G0019752] and Atp6v1a [MGP_CAROLIEiJ_G0020762] and Atp6v1e2 [MGP_CAROLIEiJ_G0021939] and Atp6v1g1 [MGP_CAROLIEiJ_G0026093] and Atp6v1f [MGP_CAROLIEiJ_G0028172] and Atp6v1b2 [MGP_CAROLIEiJ_G0031107]) or (Atp6v1h [MGP_CAROLIEiJ_G0013927] and Atp6v1d [MGP_CAROLIEiJ_G0017880] and Atp6v1c1 [MGP_CAROLIEiJ_G0019752] and Atp6v1a [MGP_CAROLIEiJ_G0020762] and Atp6v1e2 [MGP_CAROLIEiJ_G0021939] and Atp6v1g1 [MGP_CAROLIEiJ_G0026093] and Atp6v1f [MGP_CAROLIEiJ_G0028172] and Atp6v1b1 [MGP_CAROLIEiJ_G0028563]) or (Atp6v1h [MGP_CAROLIEiJ_G0013927] and Atp6v1c2 [MGP_CAROLIEiJ_G0017635] and Atp6v1d [MGP_CAROLIEiJ_G0017880] and Atp6v1a [MGP_CAROLIEiJ_G0020762] and Atp6v1e2 [MGP_CAROLIEiJ_G0021939] and Atp6v1g1 [MGP_CAROLIEiJ_G0026093] and Atp6v1f [MGP_CAROLIEiJ_G0028172] and Atp6v1b2 [MGP_CAROLIEiJ_G0031107]) or (Atp6v1h [MGP_CAROLIEiJ_G0013927] and Atp6v1d [MGP_CAROLIEiJ_G0017880] and Atp6v1c1 [MGP_CAROLIEiJ_G0019752] and Atp6v1a [MGP_CAROLIEiJ_G0020762] and Atp6v1g1 [MGP_CAROLIEiJ_G0026093] and Atp6v1f [MGP_CAROLIEiJ_G0028172] and Atp6v1b2 [MGP_CAROLIEiJ_G0031107])). PMID 10224039, 12628346.
- bilirubin-bisglucuronoside [cytosol] <-> bilirubin-bisglucuronoside [endoplasmic reticulum]. Glucuronidated Compound Transport, no gene assigned.
- ATP [endoplasmic reticulum] + bilirubin-bisglucuronoside [endoplasmic reticulum] + H2O [endoplasmic reticulum] -> ADP [endoplasmic reticulum] + bilirubin-bisglucuronoside [extracellular] + H+ [endoplasmic reticulum] + Pi [endoplasmic reticulum]. HMR_1895, encoded by Abcc3 [MGP_CAROLIEiJ_G0016979] or Abcc1 [MGP_CAROLIEiJ_G0020480] or MGP_CAROLIEiJ_G0022986. PMID 16983557, 16847695.
- bilirubin-monoglucuronoside [cytosol] <-> bilirubin-monoglucuronoside [endoplasmic reticulum]. Glucuronidated Compound Transport, no gene assigned.
- ATP [endoplasmic reticulum] + bilirubin-monoglucuronoside [endoplasmic reticulum] + H2O [endoplasmic reticulum] -> ADP [endoplasmic reticulum] + bilirubin-monoglucuronoside [extracellular] + H+ [endoplasmic reticulum] + Pi [endoplasmic reticulum]. HMR 1897, encoded by Abcc1 [MGP_CAROLIEiJ_G0020480] or MGP_CAROLIEiJ_G0022986. PMID 16983557, 16847695.
- Beta-Tocopherol [extracellular] -> Beta-Tocopherol [cytosol]. Beta-Tocopherol (Vit. E) Transport, no gene assigned.
- benzoate [extracellular] <-> benzoate [cytosol]. Benzoate Transport (Diffusion) (EC 3.5.1.6), no gene assigned.
- benzoate [cytosol] <-> benzoate [endoplasmic reticulum]. Benzene Transporter, Endoplasmic Reticulum, no gene assigned.
- benzoate [cytosol] <-> benzoate [mitochondria]. Intracellular Transport of Benzoate, no gene assigned.
- CDP-diacylglycerol-LD-PI pool [cytosol] <-> CDP-diacylglycerol-LD-PI pool [mitochondria]. Intracellular Transport (EC 1.1.1.197), no gene assigned.
- (7Z,10Z,13Z,16Z,19Z)-docosapentaenoyl-CoA [cytosol] <-> (7Z,10Z,13Z,16Z,19Z)-docosapentaenoyl-CoA [peroxisome]. Fatty Acid Intracellular Transport, no gene assigned.
- CO2 [nucleus] <-> CO2 [cytosol]. CO2 Nuclear Transport via Diffusion, no gene assigned.
- ceramide-1P pool [cytosol] <-> ceramide-1P pool [extracellular]. Crmp Hs Transport (EC 2.7.7.15), no gene assigned. PMID 15585321.
- 4,8-dimethylnonanoylcarnitine [peroxisome] <-> 4,8-dimethylnonanoylcarnitine [mitochondria]. Carnitine Transport Peroxisome to Mitochondria, no gene assigned. PMID 12814641, 15464416.
- 1,2-diacylglycerol-LD-TAG pool [endoplasmic reticulum] -> 1,2-diacylglycerol-LD-TAG pool [cytosol]. Transport of Diacylglycerol, Endoplasmatic Reticulum (EC 3.5.4.4), no gene assigned.
- dihydrofolate [cytosol] <-> dihydrofolate [mitochondria]. Dihydrofolate Reversible Mitochondrial Transport (EC 2.8.2.2), no gene assigned. PMID 11375437.
- farnesyl-PP [peroxisome] <-> farnesyl-PP [cytosol]. Lipid, Flip-Flop Intracellular Transport (EC 6.3.2.17), no gene assigned. PMID 12840657.
- farnesyl-PP [cytosol] <-> farnesyl-PP [endoplasmic reticulum]. Transport of Farnesyl Diphosphate into the Endoplasmic Reticulum, no gene assigned.
- farnesyl-PP [peroxisome] <-> farnesyl-PP [endoplasmic reticulum]. Lipid, Flip-Flop Intracellular Transport (EC 6.3.2.17), no gene assigned. PMID 12121718, 12840657, 14713247.
- Ley Glycolipid [extracellular] <-> Ley Glycolipid [cytosol]. Blood Group Intracellular Transport, no gene assigned.
- Ley Glycolipid [Golgi apparatus] <-> Ley Glycolipid [cytosol]. Blood Group Intracellular Transport, no gene assigned.
- Leb Glycolipid [extracellular] <-> Leb Glycolipid [cytosol]. Blood Group Intracellular Transport, no gene assigned.
- Leb Glycolipid [Golgi apparatus] <-> Leb Glycolipid [cytosol]. Blood Group Intracellular Transport (EC 3.2.1.51), no gene assigned.
- Galactosyl Glucosyl Ceramide [cytosol] <-> Galactosyl Glucosyl Ceramide [Golgi apparatus]. Transport of Galactosyl Glucosyl Ceramide (EC 3.2.1.23), no gene assigned.
- Galactosyl Glucosyl Ceramide [cytosol] <-> Galactosyl Glucosyl Ceramide [lysosome]. Transport of Galactosyl Glucosyl Ceramide (EC 3.2.1.23), no gene assigned.
- GDP [cytosol] <-> GDP [Golgi apparatus]. Transport of Guanosine-5'-Diphosphate (EC 2.1.2.10), no gene assigned.
- (S)-Glycerate [cytosol] -> (S)-Glycerate [extracellular]. Secretion of L-Glycerate (EC 1.2.3.5), no gene assigned. PMID 9604805.
- (2E)-hexadecenoyl-CoA [cytosol] <-> (2E)-hexadecenoyl-CoA [peroxisome]. Transport of Trans-Hexadec-2-Enoyl Coenzyme A, no gene assigned.
- ATP [cytosol] + H2O [cytosol] + K+ [extracellular] -> ADP [cytosol] + H+ [extracellular] + K+ [cytosol] + Pi [cytosol]. H+/K+ Gastric/Non-Gastric P-ATPase And ABC ATPase (EC 3.6.3.10), encoded by Atp4a [MGP_CAROLIEiJ_G0029540] and MGP_CAROLIEiJ_G0030840. PMID 2160952, 7900835.